MapMan bin: Lipid metabolism > fatty acid metabolism > acetyl-CoA carboxylation > polymeric acetyl-CoA carboxylase complex > carboxyltransferase subunit beta
Species: Beta vulgaris subsp. vulgaris
Database: MapMan bin assignment (MapMan store resource 534)
Identifier: 5.1.3.2.2
Parent bin: Lipid metabolism > fatty acid metabolism > acetyl-CoA carboxylation > polymeric acetyl-CoA carboxylase complex

Genes assigned to this bin (2):
- bv6_152330_nzyr
- bv_029130_tknk
